Pathway: Carbon fixation pathways in prokaryotes - Xylanimonas cellulosilytica
KEGG pathway xce00720
Organism: Xylanimonas cellulosilytica (Prokaryotes > Bacteria > Actinomycetota > Xylanimonas)
Genes are placed on KEGG's reference pathway by orthology. The organism may not use every step.
Class: Metabolism > Energy metabolism

## Phosphate acetyltransferase-acetate kinase pathway, acetyl-CoA => acetate (module M00579, complete in this genome)
(1) Acetyl-CoA <=> Acetyl phosphate. Acetyl-CoA + Orthophosphate <=> CoA + Acetyl phosphate (R00230, EC 2.3.1.8). Catalysed by phosphate acetyltransferase: Xcel_0693.
(2) Acetyl phosphate <=> Acetate. ATP + Acetate <=> ADP + Acetyl phosphate (R00315, EC 2.7.2.1). Catalysed by acetate kinase: Xcel_0692.

## Reductive citrate cycle (Arnon-Buchanan cycle) (module M00173, partly present)
(1) Acetyl-CoA => Pyruvate. Reaction R01196 or R10866. No gene is listed for this step.
(2) Pyruvate => Phosphoenolpyruvate. ATP + Pyruvate + H2O <=> AMP + Phosphoenolpyruvate + Orthophosphate (R00199, EC 2.7.9.2). Catalysed by pyruvate, water dikinase: Xcel_2432. Alternatively: ATP + Pyruvate + Orthophosphate <=> AMP + Phosphoenolpyruvate + Diphosphate (R00206, EC 2.7.9.1). Catalysed by pyruvate, orthophosphate dikinase: Xcel_3206.
(3) Phosphoenolpyruvate => Oxaloacetate. Orthophosphate + Oxaloacetate <=> H2O + Phosphoenolpyruvate + CO2 (R00345, EC 4.1.1.31). Catalysed by phosphoenolpyruvate carboxylase: Xcel_3285.
(4) Oxaloacetate => (S)-Malate. (S)-Malate + NAD+ <=> Oxaloacetate + NADH + H+ (R00342, EC 1.1.1.37). Catalysed by malate dehydrogenase: Xcel_0743.
(5) (S)-Malate <=> Fumarate. (S)-Malate <=> Fumarate + H2O (R01082, EC 4.2.1.2). Catalysed by fumarate hydratase, class II: Xcel_0935.
(6) Fumarate <=> Succinate. Quinone + Succinate <=> Hydroquinone + Fumarate (R02164, EC 1.3.5.1). Catalysed by succinate dehydrogenase flavoprotein subunit: Xcel_0894, Xcel_0988, Xcel_2214; succinate dehydrogenase iron-sulfur subunit: Xcel_0987, Xcel_2215; succinate dehydrogenase cytochrome b subunit: Xcel_0990; succinate dehydrogenase membrane anchor subunit: Xcel_0989; succinate dehydrogenase flavoprotein subunit: Xcel_0166; succinate dehydrogenase iron-sulfur subunit: Xcel_0167.
(7) Succinate => Succinyl-CoA. ATP + Succinate + CoA <=> ADP + Orthophosphate + Succinyl-CoA (R00405, EC 6.2.1.5). Catalysed by succinyl-CoA synthetase alpha subunit: Xcel_0728; succinyl-CoA synthetase beta subunit: Xcel_0727.
(8) Succinyl-CoA => 2-Oxoglutarate. Reaction R01197. No gene is listed for this step.
(9) 2-Oxoglutarate => Isocitrate. Isocitrate + NADP+ <=> 2-Oxoglutarate + CO2 + NADPH + H+ (R00267, EC 1.1.1.42). Catalysed by isocitrate dehydrogenase: Xcel_3100.
(10) Isocitrate => cis-Aconitate. Isocitrate <=> cis-Aconitate + H2O (R01900, EC 4.2.1.3). Catalysed by aconitate hydratase A / 2-methylisocitrate dehydratase: Xcel_1909.
(11) cis-Aconitate => Citrate. Citrate <=> cis-Aconitate + H2O (R01325, EC 4.2.1.3). Catalysed by aconitate hydratase A / 2-methylisocitrate dehydratase: Xcel_1909.
(12) Citrate => (3S)-Citryl-CoA. Reaction R01322. No gene is listed for this step.
(13) (3S)-Citryl-CoA => Oxaloacetate + Acetyl-CoA. Reaction R00354. No gene is listed for this step.

## Further reactions
- Acetoacetyl-CoA => Acetyl-CoA. 2 Acetyl-CoA <=> CoA + Acetoacetyl-CoA (R00238, EC 2.3.1.9). Catalysed by acetyl-CoA C-acetyltransferase: Xcel_2107, Xcel_3073, Xcel_3113.
- 10-Formyltetrahydrofolate => 5,10-Methenyltetrahydrofolate. 5,10-Methenyltetrahydrofolate + H2O <=> 10-Formyltetrahydrofolate + H+ (R01655, EC 3.5.4.9). Catalysed by methylenetetrahydrofolate dehydrogenase (NADP+) / methenyltetrahydrofolate cyclohydrolase: Xcel_0755.
- 5,10-Methenyltetrahydrofolate => 5,10-Methylenetetrahydrofolate. 5,10-Methylenetetrahydrofolate + NADP+ <=> 5,10-Methenyltetrahydrofolate + NADPH (R01220, EC 1.5.1.5). Catalysed by methylenetetrahydrofolate dehydrogenase (NADP+) / methenyltetrahydrofolate cyclohydrolase: Xcel_0755.
- 5,10-Methylenetetrahydrofolate => 5-Methyltetrahydrofolate. 5-Methyltetrahydrofolate + NAD+ <=> 5,10-Methylenetetrahydrofolate + NADH + H+ (R07168, EC 1.5.1.54). Catalysed by methylenetetrahydrofolate reductase (NADH): Xcel_0051.
- Acetate => Acetyl-CoA. ATP + Acetate + CoA <=> AMP + Diphosphate + Acetyl-CoA (R00235, EC 6.2.1.1). Catalysed by acetyl-CoA synthetase: Xcel_0318.

## Modules complete in this genome
- Phosphate acetyltransferase-acetate kinase pathway, acetyl-CoA => acetate (M00579)
